Organism: Serratia ficaria. Proteins placed by automatic annotation (unreviewed entries).

Sub-pathway: glycerone phosphate from L-rhamnose
Step 1 of 3: L-rhamnose isomerase (EC 5.3.1.14). Genes: rhaA (SAMEA4384070_02468, A0A240C0P8)
  L-rhamnopyranose = L-rhamnulose [RHEA:23160]
Step 2 of 3: rhamnulokinase (EC 2.7.1.5). Genes: rhaB (SAMEA4384070_02467, A0A240C0E7)
  L-rhamnulose + ATP = L-rhamnulose 1-phosphate + ADP + H(+) [RHEA:20117]
Step 3 of 3: rhamnulose-1-phosphate aldolase (EC 4.1.2.19). Genes: rhaD (SAMEA4384070_02469, A0A240C0L3)
  L-rhamnulose 1-phosphate = (S)-lactaldehyde + dihydroxyacetone phosphate [RHEA:19689]

Pathway: L-rhamnose degradation (carbohydrate degradation) in Serratia ficaria.
